ALDH1B1: predicted functional interactions
Reactome functional interaction network. Organism: Homo sapiens.

- ALDH1B1 has a predicted functional interaction (classifier score) with ALDH2 (0.98), CS (0.88), FH (0.94), HEXB (0.91), IDH3A (0.90).